Ubiquinone biosynthesis in Shinella kummerowiae

Class: Cofactor biosynthesis. Proteins placed by automatic annotation (unreviewed entries).

Member: 4-hydroxybenzoate polyprenyltransferase (EC 2.5.1.39). Genes: ubiA (GR138_23230, A0A6N8SHX5)
  all-trans-octaprenyl diphosphate + 4-hydroxybenzoate = 4-hydroxy-3-(all-trans-octaprenyl)benzoate + diphosphate [RHEA:27782]
Member: 2-methoxy-6-polyprenyl-1,4-benzoquinol methylase (EC 2.1.1.201); demethylmenaquinone methyltransferase (EC 2.1.1.163). Genes: ubiE (GR138_06495, A0A6N8SDP9)
  a 2-methoxy-6-(all-trans-polyprenyl)benzene-1,4-diol + S-adenosyl-L-methionine = a 5-methoxy-2-methyl-3-(all-trans-polyprenyl)benzene-1,4-diol + S-adenosyl-L-homocysteine + H(+) [RHEA:28286]
  a 2-demethylmenaquinol + S-adenosyl-L-methionine = a menaquinol + S-adenosyl-L-homocysteine + H(+) [RHEA:42640]
Member: 3-demethylubiquinol 3-O-methyltransferase (EC 2.1.1.64); 2-polyprenyl-6-hydroxyphenol methylase (EC 2.1.1.222). Genes: ubiG (GR138_20515, A0A6N8SFE6)
  a 3-demethylubiquinol + S-adenosyl-L-methionine = a ubiquinol + S-adenosyl-L-homocysteine + H(+) [RHEA:44380]
  a 3-(all-trans-polyprenyl)benzene-1,2-diol + S-adenosyl-L-methionine = a 2-methoxy-6-(all-trans-polyprenyl)phenol + S-adenosyl-L-homocysteine + H(+) [RHEA:31411]
Other members. Genes: ubiB (GR138_06500, A0A6N8S841), GR138_12205 (A0A6N8SF55), ubiU (GR138_25180, A0A6N8SIE5), GR138_21115 (A0A6N8SJ23), ubiV (GR138_25185, A0A6N8SNI8)
